# Folate biosynthesis - Paenibacillus polymyxa CR1
KEGG pathway ppol00790
Organism: Paenibacillus polymyxa CR1 (Prokaryotes > Bacteria > Bacilli > Paenibacillus)
Derived from the reference map by orthology, which does not show that the pathway is active here.
Class: Metabolism > Metabolism of cofactors and vitamins

PreQ1 biosynthesis, GTP => 7-Aminomethyl-7-deazaguanine (module M00988, complete in this genome)
1) GTP => Formamidopyrimidine nucleoside triphosphate. GTP + H2O <=> Formamidopyrimidine nucleoside triphosphate (R00428, EC 3.5.4.16). Catalysed by GTP cyclohydrolase IA: X809_03495.
2) Formamidopyrimidine nucleoside triphosphate => 2,5-Diaminopyrimidine nucleoside triphosphate. Formamidopyrimidine nucleoside triphosphate + H2O <=> 2,5-Diaminopyrimidine nucleoside triphosphate + Formate (R05046, EC 3.5.4.16). Catalysed by GTP cyclohydrolase IA: X809_03495.
3) 2,5-Diaminopyrimidine nucleoside triphosphate <=> 2,5-Diamino-6-(5'-triphosphoryl-3',4'-trihydroxy-2'-oxopentyl)-amino-4-oxopyrimidine (R05048, EC 3.5.4.16). Catalysed by GTP cyclohydrolase IA: X809_03495.
4) 2,5-Diamino-6-(5'-triphosphoryl-3',4'-trihydroxy-2'-oxopentyl)-amino-4-oxopyrimidine => 7,8-Dihydroneopterin 3'-triphosphate. 7,8-Dihydroneopterin 3'-triphosphate + H2O <=> 2,5-Diamino-6-(5'-triphosphoryl-3',4'-trihydroxy-2'-oxopentyl)-amino-4-oxopyrimidine (R04639, EC 3.5.4.16). Catalysed by GTP cyclohydrolase IA: X809_03495.
5) 7,8-Dihydroneopterin 3'-triphosphate => 6-Carboxy-5,6,7,8-tetrahydropterin. 7,8-Dihydroneopterin 3'-triphosphate + H2O <=> 6-Carboxy-5,6,7,8-tetrahydropterin + Acetaldehyde + Triphosphate (R09959, EC 4.1.2.50). Catalysed by 6-pyruvoyltetrahydropterin/6-carboxytetrahydropterin synthase: X809_05500.
6) 6-Carboxy-5,6,7,8-tetrahydropterin => 7-Carboxy-7-carbaguanine. 6-Carboxy-5,6,7,8-tetrahydropterin <=> 7-Carboxy-7-carbaguanine + Ammonia (R10002, EC 4.3.99.3). Catalysed by 7-carboxy-7-deazaguanine synthase: X809_05495.
7) 7-Carboxy-7-carbaguanine => 7-Cyano-7-carbaguanine. 2 ATP + Ammonia + 7-Carboxy-7-carbaguanine <=> 2 AMP + 2 Diphosphate + 7-Cyano-7-carbaguanine (R09978, EC 6.3.4.20). Catalysed by 7-cyano-7-deazaguanine synthase: X809_05505.
8) 7-Cyano-7-carbaguanine => 7-Aminomethyl-7-carbaguanine. 7-Aminomethyl-7-carbaguanine + 2 NADP+ <=> 7-Cyano-7-carbaguanine + 2 NADPH + 2 H+ (R07605, EC 1.7.1.13). Catalysed by 7-cyano-7-deazaguanine reductase: X809_05490.

Molybdenum cofactor biosynthesis, GTP => molybdenum cofactor (module M00880, complete in this genome)
1) GTP => (8S)-3',8-Cyclo-7,8-dihydroguanosine 5'-triphosphate. GTP + S-Adenosyl-L-methionine + Reduced acceptor <=> (8S)-3',8-Cyclo-7,8-dihydroguanosine 5'-triphosphate + 5'-Deoxyadenosine + L-Methionine + Acceptor (R09394, EC 4.1.99.22). Catalysed by GTP 3',8-cyclase: X809_33415, X809_34030.
2) (8S)-3',8-Cyclo-7,8-dihydroguanosine 5'-triphosphate => Precursor Z. (8S)-3',8-Cyclo-7,8-dihydroguanosine 5'-triphosphate + H2O <=> Precursor Z + Diphosphate (R11372, EC 4.6.1.17). Catalysed by cyclic pyranopterin monophosphate synthase: moaC (X809_06125).
3) Precursor Z => Molybdopterin. Precursor Z + 2 Thiocarboxy-[sulfur-carrier protein] <=> Molybdopterin + 2 Sulfur-carrier protein (R09395, EC 2.8.1.12). Catalysed by molybdopterin synthase catalytic subunit: X809_34040; MoaE-MoaD fusion protein: X809_33400.
4) Molybdopterin => Adenylated molybdopterin. ATP + Molybdopterin <=> Diphosphate + Adenylated molybdopterin (R09726, EC 2.7.7.75). Catalysed by molybdopterin adenylyltransferase: X809_10655; molybdopterin adenylyltransferase: X809_06130.
5) Adenylated molybdopterin => Molybdoenzyme molybdenum cofactor. Adenylated molybdopterin + Molybdate <=> Molybdoenzyme molybdenum cofactor + AMP + H2O (R09735, EC 2.10.1.1). Catalysed by molybdopterin molybdotransferase: X809_29810.

Tetrahydrofolate biosynthesis, GTP => THF (module M00126, partly present)
1) GTP => Formamidopyrimidine nucleoside triphosphate. Reaction R00428 (X809_03495), as in step 1 of module M00988.
2) Formamidopyrimidine nucleoside triphosphate => 2,5-Diaminopyrimidine nucleoside triphosphate. Reaction R05046 (X809_03495), as in step 2 of module M00988.
3) 2,5-Diaminopyrimidine nucleoside triphosphate => 2,5-Diamino-6-(5'-triphosphoryl-3',4'-trihydroxy-2'-oxopentyl)-amino-4-oxopyrimidine. Reaction R05048 (X809_03495), as in step 3 of module M00988.
4) 2,5-Diamino-6-(5'-triphosphoryl-3',4'-trihydroxy-2'-oxopentyl)-amino-4-oxopyrimidine => 7,8-Dihydroneopterin 3'-triphosphate. Reaction R04639 (X809_03495), as in step 4 of module M00988.
5) 7,8-Dihydroneopterin 3'-triphosphate => Dihydroneopterin phosphate. Reaction R04638. No gene is listed for this step.
6) Dihydroneopterin phosphate => 7,8-Dihydroneopterin. Reaction R04621. No gene is listed for this step.
- Alternative to steps 5-6: 7,8-Dihydroneopterin 3'-triphosphate => 7,8-Dihydroneopterin. 7,8-Dihydroneopterin 3'-triphosphate + 3 H2O <=> 7,8-Dihydroneopterin + 3 Orthophosphate (R04620, EC 3.1.3.1). Catalysed by alkaline phosphatase: X809_07385, X809_30665.
7) 7,8-Dihydroneopterin => 6-(Hydroxymethyl)-7,8-dihydropterin. 7,8-Dihydroneopterin <=> Glycolaldehyde + 6-(Hydroxymethyl)-7,8-dihydropterin (R03504, EC 4.1.2.25). Catalysed by 7,8-dihydroneopterin aldolase/epimerase/oxygenase: X809_00360.
8) 6-(Hydroxymethyl)-7,8-dihydropterin => 6-Hydroxymethyl-7,8-dihydropterin diphosphate. ATP + 6-(Hydroxymethyl)-7,8-dihydropterin <=> AMP + 6-Hydroxymethyl-7,8-dihydropterin diphosphate (R03503, EC 2.7.6.3). Catalysed by 2-amino-4-hydroxy-6-hydroxymethyldihydropteridine diphosphokinase: X809_00365.
9) From the product of step 7: 6-(Hydroxymethyl)-7,8-dihydropterin => Dihydropteroate. 6-(Hydroxymethyl)-7,8-dihydropterin + 4-Aminobenzoate <=> Dihydropteroate + H2O (R03066, EC 2.5.1.15). Catalysed by dihydropteroate synthase: X809_00355.
10) From the product of step 8: 6-Hydroxymethyl-7,8-dihydropterin diphosphate => Dihydropteroate. 6-Hydroxymethyl-7,8-dihydropterin diphosphate + 4-Aminobenzoate <=> Diphosphate + Dihydropteroate (R03067, EC 2.5.1.15). Catalysed by dihydropteroate synthase: X809_00355.
11) Dihydropteroate => Dihydrofolate. ATP + Dihydropteroate + L-Glutamate <=> ADP + Orthophosphate + Dihydrofolate (R02237, EC 6.3.2.12, 6.3.2.17). Catalysed by dihydrofolate synthase / folylpolyglutamate synthase: X809_35495.
12) Dihydrofolate <=> Tetrahydrofolate. Reaction R00936 or R00939. No gene is listed for this step.

Further reactions
- GTP => 2,5-Diamino-6-(5-phospho-D-ribosylamino)pyrimidin-4(3H)-one. GTP + 4 H2O <=> Formate + 2,5-Diamino-6-(5-phospho-D-ribosylamino)pyrimidin-4(3H)-one + 2 Orthophosphate (R00425, EC 3.5.4.25). Catalysed by GTP cyclohydrolase II: X809_37870.
- 7,8-Dihydroneopterin 3'-triphosphate => 6-Pyruvoyltetrahydropterin. 7,8-Dihydroneopterin 3'-triphosphate <=> 6-Pyruvoyltetrahydropterin + Triphosphate (R04286, EC 4.2.3.12). Catalysed by 6-pyruvoyltetrahydropterin/6-carboxytetrahydropterin synthase: X809_05500.
- 7,8-Dihydroneopterin => 7,8-Dihydroxanthopterin. 7,8-Dihydroneopterin + Oxygen <=> 7,8-Dihydroxanthopterin + Formate + Glycolaldehyde (R11037, EC 1.13.11.81). Catalysed by 7,8-dihydroneopterin aldolase/epimerase/oxygenase: X809_00360.
- 7,8-Dihydroneopterin <=> 7,8-Dihydromonapterin (R11073, EC 5.1.99.8). Catalysed by 7,8-dihydroneopterin aldolase/epimerase/oxygenase: X809_00360.
- Tetrahydrofolate <=> THF-L-glutamate. ATP + Tetrahydrofolate + L-Glutamate <=> ADP + Orthophosphate + THF-L-glutamate (R00942, EC 6.3.2.17). Catalysed by dihydrofolate synthase / folylpolyglutamate synthase: X809_35495.
- Molybdoenzyme molybdenum cofactor => Guanylyl molybdenum cofactor. Molybdoenzyme molybdenum cofactor + GTP <=> Guanylyl molybdenum cofactor + Diphosphate (R11581, EC 2.7.7.77). Catalysed by molybdenum cofactor guanylyltransferase: X809_39975.
- 4-Amino-4-deoxychorismate => 4-Aminobenzoate. 4-Amino-4-deoxychorismate <=> 4-Aminobenzoate + Pyruvate (R05553, EC 4.1.3.38). Catalysed by 4-amino-4-deoxychorismate lyase: X809_00350.
- Chorismate => 4-Amino-4-deoxychorismate. Chorismate + 2 L-Glutamine + H2O <=> 4-Amino-4-deoxychorismate + 2 L-Glutamate + Ammonia (R12939, EC 2.6.1.123). Catalysed by 4-amino-4-deoxychorismate synthase (2-amino-4-deoxychorismate-forming) component II: X809_00345; 4-amino-4-deoxychorismate synthase (2-amino-4-deoxychorismate-forming) component I: X809_00340.
- THF-polyglutamate <=> THF-polyglutamate. ATP + THF-polyglutamate(n) + L-Glutamate <=> ADP + Orthophosphate + THF-polyglutamate(n+1) (R04241, EC 6.3.2.17). Catalysed by dihydrofolate synthase / folylpolyglutamate synthase: X809_35495.

Compounds on the reference map, across all species
GTP; Tetrahydrofolate; 5-Phospho-alpha-D-ribose 1-diphosphate; 4-Hydroxybenzoate; Chorismate; Glycolaldehyde; Dihydrobiopterin; Tetrahydrobiopterin; Dihydrofolate; Folate; 4-Aminobenzoate; Sepiapterin; Dihydropteroate; 5,6,7,8-Tetrahydromethanopterin; 6-(Hydroxymethyl)-7,8-dihydropterin; 2,5-Diamino-6-(5-phospho-D-ribosylamino)pyrimidin-4(3H)-one; Pyrimidodiazepine; 7,8-Dihydrobiopterin; THF-polyglutamate; 6-Pyruvoyltetrahydropterin; 6-Lactoyl-5,6,7,8-tetrahydropterin; 6-Hydroxymethyl-7,8-dihydropterin diphosphate; 7,8-Dihydroneopterin; 7,8-Dihydroneopterin 3'-triphosphate; Formamidopyrimidine nucleoside triphosphate; 2,5-Diaminopyrimidine nucleoside triphosphate; Molybdopterin; Dihydroneopterin phosphate; Neopterin; 7,8-Dihydromethanopterin; 2,5-Diamino-6-(5'-triphosphoryl-3',4'-trihydroxy-2'-oxopentyl)-amino-4-oxopyrimidine; Biopterin; THF-L-glutamate; 4-Amino-4-deoxychorismate; 4a-Hydroxytetrahydrobiopterin; 7-Cyano-7-carbaguanine; 7-Aminomethyl-7-carbaguanine; Molybdoenzyme molybdenum cofactor; Precursor Z; Tetrahydrosarcinapterin; Adenylated molybdopterin; Guanylyl molybdenum cofactor; 6-Carboxy-5,6,7,8-tetrahydropterin; 7-Carboxy-7-carbaguanine; L-threo-Tetrahydrobiopterin; 4-(beta-D-Ribofuranosyl)aniline 5'-phosphate; N-[(7,8-Dihydropterin-6-yl)methyl]-4-(beta-D-ribofuranosyl)aniline 5'-phosphate; 7,8-Dihydroneopterin 2'-phosphate; 7,8-Dihydroneopterin 2',3'-cyclic phosphate; 5,6,7,8-Tetrahydromonapterin; 7,8-Dihydromonapterin; 7,8-Dihydroxanthopterin; 7,8-Dihydromonapterin 3'-triphosphate; 4-(beta-D-Ribofuranosyl)phenol 5'-phosphate; (8S)-3',8-Cyclo-7,8-dihydroguanosine 5'-triphosphate; Cytidylyl molybdenum cofactor; Thio-molybdenum cofactor; 6-(1'-Hydroxy-2'-oxopropyl)-tetrahydropterin

Modules complete in this genome
- Molybdenum cofactor biosynthesis, GTP => molybdenum cofactor (M00880)
- PreQ1 biosynthesis, GTP => 7-Aminomethyl-7-deazaguanine (M00988)

Related pathways
- Purine metabolism; Benzoate degradation; Phenylalanine, tyrosine and tryptophan biosynthesis; One carbon pool by folate; Methane metabolism
